EMBL GEMs Actinomyces glycerinitolerans: Methylglyoxal Metabolism
Organism: Actinomyces glycerinitolerans
4 reactions and 5 genes.
The model file names no subsystems; reactions are grouped by the subsystem or pathway that their identifiers have in BiGG, VMH, KEGG or MetaCyc, so a group may be only a fragment of its pathway.

1. Hydroxyacylglutathione hydrolase (GLYOX), EC 3.1.2.6
   H2O + (R)-S-Lactoylglutathione -> Reduced glutathione + H+ + D-Lactate  (cytosol)
   Genes: WP_073327701.1

2. Lacaldehyde reductase (R-propane-1,2-diol forming) (LCARR), EC 1.1.1.77
   H+ + D-Lactaldehyde + NADH <-> (R)-Propane-1,2-diol + NAD+  (cytosol)
   Genes: WP_073333014.1

3. Methylglyoxal synthase (MGSA), EC 4.2.3.3
   Dihydroxyacetone phosphate -> Methylglyoxal + Phosphate  (cytosol)
   Genes: WP_073329767.1 (can also be spontaneous)

4. Aldose reductase (methylglyoxal) (ALR2), EC 1.1.1.-
   H+ + Methylglyoxal + NADPH -> Acetol + NADP+  (cytosol)
   Genes: WP_073331719.1 or WP_073333472.1

Genes: WP_073331719.1, WP_073333472.1, WP_073327701.1, WP_073333014.1, WP_073329767.1